Organism: Streptomyces roseirectus. Proteins placed by automatic annotation (unreviewed entries).

Sub-pathway: (4-hydroxyphenyl)pyruvate from prephenate (NAD(+) route)
Step 1 of 1: prephenate dehydrogenase (EC 1.3.1.12). Genes: IAG44_31610 (A0A7H0IL87)
  prephenate + NAD(+) = 3-(4-hydroxyphenyl)pyruvate + CO2 + NADH [RHEA:13869]

Pathway: L-tyrosine biosynthesis (amino-acid biosynthesis) in Streptomyces roseirectus.
